D-alanine biosynthesis in Alteribacillus iranensis

Class: Amino-acid biosynthesis. Proteins placed by automatic annotation (unreviewed entries).

Sub-pathway: D-alanine from L-alanine
Step 1 of 1: alanine racemase (EC 5.1.1.1). Genes: SAMN05192532_10425 (A0A1I2DEN8)
  L-alanine = D-alanine [RHEA:20249]
